betulinate biosynthesis

Organism: Eucalyptus grandis
Source: EgrandisCyc enzyme list, placed on PMN pathways by enzyme name (computationally predicted pathway/genome database)

Reaction steps:
1. lupeol + NADPH + dioxygen + H+ => betulin + NADP+ + H2O (EC 1.14.13; RXN-13497)
   enzyme: beta-amyrin 28-monooxygenase, encoded by Eucgr.K03446, Eucgr.A00523, Eucgr.D01161, Eucgr.D01027, Eucgr.E01400, Eucgr.F04112, Eucgr.F01453, Eucgr.B03596, Eucgr.B03595, Eucgr.B03598, Eucgr.E01367, Eucgr.E01401, Eucgr.E01368, Eucgr.E01403, Eucgr.E01406, Eucgr.J01761, Eucgr.J01759, Eucgr.C00059, Eucgr.C02161, Eucgr.C02162, Eucgr.H01951
2. betulin + NADPH + H+ + dioxygen => betulinic aldehyde + NADP+ + 2 H2O (EC 1.14.19; RXN-13498)
   enzyme: beta-amyrin 28-monooxygenase, encoded by Eucgr.K03446, Eucgr.A00523, Eucgr.D01161, Eucgr.D01027, Eucgr.E01400, Eucgr.F04112, Eucgr.F01453, Eucgr.B03596, Eucgr.B03595, Eucgr.B03598, Eucgr.E01367, Eucgr.E01401, Eucgr.E01368, Eucgr.E01403, Eucgr.E01406, Eucgr.J01761, Eucgr.J01759, Eucgr.C00059, Eucgr.C02161, Eucgr.C02162, Eucgr.H01951
3. betulinic aldehyde + NADPH + dioxygen => betulinate + NADP+ + H2O (EC 1.14.13; RXN-13499)
   enzyme: beta-amyrin 28-monooxygenase, encoded by Eucgr.K03446, Eucgr.A00523, Eucgr.D01161, Eucgr.D01027, Eucgr.E01400, Eucgr.F04112, Eucgr.F01453, Eucgr.B03596, Eucgr.B03595, Eucgr.B03598, Eucgr.E01367, Eucgr.E01401, Eucgr.E01368, Eucgr.E01403, Eucgr.E01406, Eucgr.J01761, Eucgr.J01759, Eucgr.C00059, Eucgr.C02161, Eucgr.C02162, Eucgr.H01951

Genes (21): Eucgr.K03446, Eucgr.A00523, Eucgr.D01161, Eucgr.D01027, Eucgr.E01400, Eucgr.F04112, Eucgr.F01453, Eucgr.B03596, Eucgr.B03595, Eucgr.B03598, Eucgr.E01367, Eucgr.E01401, Eucgr.E01368, Eucgr.E01403, Eucgr.E01406, Eucgr.J01761, Eucgr.J01759, Eucgr.C00059, Eucgr.C02161, Eucgr.C02162, Eucgr.H01951

Identifier: PWY-7067
Pathway class: Triterpenoid Biosynthesis
Linked pathways: lupeol -> lupeol biosynthesis
Evidence in the reference record: computational

Summary (from the reference record of this pathway):
Betulinate is a hydroxyl pentacyclic triterpenoic acid that occurs naturally in many plants. As many other triterpenoids betulinate (betulinic acid) has been reported to exhibit a variety of pharmacological effects such as cytotoxic activity [PMID 18835348], activation of insulin secretion in pancreatic β-cells [PMID 14733500], anti-human immunodeficiency virus (HIV) activities [PMID 19520182] and antitumor activity [PMID 20075711] by inducing apoptosis in tumor cells [PMID 15802021]. The cyclization of 2,3-oxidosqualene to form lupeol in this pathway is catalyzed by a oxidosqualene cyclase (lupeol synthase) (see lupeol biosynthesis). A microsomal cytochrome P450-dependent oxidase (CYP716A12) catalyzes a series of oxidation reactions at C-28 of the lupeol backbone which results in the formation of betulinate through the intermediates betulin and probably betulinic aldehyde. The multifunctional lupeol 28-oxidase (CYP716A12) was not only able to carry out the three sequential oxidation steps from lupeol towards betulinate but was also found to catalyze the three-step-oxidation of both α-amyrin to form ursolate (acting as α-amyrin 28-oxidase, see ursolate biosynthesis) and β-amyrin to biosynthesize oleanolate (acting as β-amyrin 28-oxidase, see oleanolate biosynthesis) [PMID 22039103]. Besides the multifunctional Medicago lupeol 28-oxidase another cytochrome P450-dependent oxidase (CYP716A15) has been identified in Vitis vinifera through coexpression analysis and shown to catalyze the same series of oxidations on C-28 of the lupeol core structure to form betulinate [PMID 22039103]. Such multifunctional cytochrome P450's functionalizing substrate backbones with a series of oxidative steps have also been reported in the formation of another triterpenoid, i.e. glycyrrhetinate (see glycyrrhetinate biosynthesis) where β-amyrin 11-oxidase (CYP88D6) and 11-oxo-β-amyrin 30-oxidase (CYP72A154) have been shown to carry out a sequential two (on C-11) and three-step substrate oxidation (on C-30), respectively [PMID 18779566] [PMID 22128119].
